One subsystem of EMBL GEMs Thalassobacter stenotrophicus CECT 5294, a genome-scale metabolic model of Thalassobacter stenotrophicus CECT 5294: 32 reactions and 29 genes.
The model file names no subsystems; reactions are grouped by the subsystem or pathway that their identifiers have in BiGG, VMH, KEGG or MetaCyc, so a group may be only a fragment of its pathway.

reaction | equation | compartment | EC | gene rule | PMID
Acetylornithine deacetylase | N2-Acetyl-L-ornithine + H2O → Acetate + Ornithine | cytosol | 3.5.1.16 | WP_058124737.1 | -
Ornithine carbamoyltransferase | Carbamoyl phosphate + Ornithine ⇌ L-Citrulline + H+ + Phosphate | cytosol | 2.1.3.3 | WP_058122481.1 | -
Argininosuccinate synthase | L-Aspartate + ATP + L-Citrulline → AMP + N(omega)-(L-Arginino)succinate + H+ + Diphosphate | cytosol | 6.3.4.5 | WP_038005724.1 | -
Argininosuccinate lyase | N(omega)-(L-Arginino)succinate ⇌ L-Arginine + Fumarate | cytosol | 4.3.2.1 | WP_058124775.1 | -
L Arginine pyruvate transaminase | L-Arginine + Pyruvate ⇌ L-Alanine + 2-Oxoarginine | cytosol | 2.6.1.84 | WP_058123859.1 | -
Oxoarginine decarboxylase | H+ + 2-Oxoarginine → CO2 + 4-Guanidinobutanal | cytosol | 4.1.1.75 | - | -
4 Guanidinobutanoate | H2O + NAD+ + 4-Guanidinobutanal → 2 H+ + NADH + 4 Guanidinobutanoate | cytosol | 1.2.1.54 | WP_058124096.1 | -
4-Guanidinobutanoate amidinohydrolase | H2O + 4 Guanidinobutanoate → 4-Aminobutanoate + Urea | cytosol | 3.5.3.7 | - | -
4-aminobutyrate transaminase | 4-Aminobutanoate + 2-Oxoglutarate → L-Glutamate + Succinic semialdehyde | cytosol | 2.6.1.19 | WP_058122482.1 | -
N-acetylglutamate synthase | Acetyl-CoA + L-Glutamate → N-Acetyl-L-glutamate + CoA + H+ | cytosol | 2.3.1.1 | WP_082644986.1 | -
Acetylglutamate kinase | N-Acetyl-L-glutamate + ATP → N-Acetyl-L-glutamyl 5-phosphate + ADP | cytosol | 2.7.2.8 | WP_058122575.1 | -
N-acetyl-g-glutamyl-phosphate reductase | N-Acetyl-L-glutamate 5-semialdehyde + NADP+ + Phosphate ⇌ N-Acetyl-L-glutamyl 5-phosphate + H+ + NADPH | cytosol | 1.2.1.38 | WP_058123442.1 | -
Acetylornithine transaminase | N2-Acetyl-L-ornithine + 2-Oxoglutarate ⇌ N-Acetyl-L-glutamate 5-semialdehyde + L-Glutamate | cytosol | 2.6.1.11 | WP_058122482.1 | -
N-acetylornithine deacetylase | N-Acetyl-L-glutamate 5-semialdehyde + H2O → Acetate + L-Glutamate 5-semialdehyde | cytosol | - | WP_058124737.1 | -
L-glutamate 5-semialdehyde dehydratase (spontaneous) | L-Glutamate 5-semialdehyde → 1-Pyrroline-5-carboxylate + H+ + H2O | cytosol | - | none (spontaneous) | -
1-pyrroline-5-carboxylate dehydrogenase | 1-Pyrroline-5-carboxylate + 2 H2O + NAD+ → L-Glutamate + H+ + NADH | cytosol | 1.5.1.12 | WP_058122323.1 | -
Glutamate 5-kinase | ATP + L-Glutamate → ADP + L-Glutamate 5-phosphate | cytosol | 2.7.2.11 | WP_058122620.1 | -
Glutamate-5-semialdehyde dehydrogenase | L-Glutamate 5-phosphate + H+ + NADPH → L-Glutamate 5-semialdehyde + NADP+ + Phosphate | cytosol | 1.2.1.41 | WP_058122621.1 | -
Pyrroline-5-carboxylate reductase | 1-Pyrroline-5-carboxylate + 2 H+ + NADPH → NADP+ + L-Proline | cytosol | 1.5.1.2 | WP_058124551.1 | -
Proline dehydrogenase | FAD + L-Proline → 1-Pyrroline-5-carboxylate + FADH2 + H+ | cytosol | 1.5.99.8 | WP_058122323.1 | -
Pyrroline-5-carboxylate reductase(nadh) | 1-Pyrroline-5-carboxylate + 2 H+ + NADH → NAD+ + L-Proline | cytosol | 1.5.99.8 | WP_058124551.1 | -
Gamma-hydroxybutyrate dehydrogenase (NADH) | H+ + NADH + Succinic semialdehyde ⇌ Gamma-hydroxybutyrate + NAD+ | cytosol | 1.1.1.61 | WP_058122971.1 or WP_058124641.1 | -
Succinate-semialdehyde dehydrogenase (NAD) | H2O + NAD+ + Succinic semialdehyde → 2 H+ + NADH + Succinate | cytosol | 1.2.1.24 | WP_038005547.1 or WP_058124610.1 | -
Succinate-semialdehyde dehydrogenase (NADP) | H2O + NADP+ + Succinic semialdehyde → 2 H+ + NADPH + Succinate | cytosol | 1.2.1.79 | WP_058122834.1 or WP_058124610.1 | -
Ornithine cyclodeaminase | Ornithine → Ammonium + L-Proline | cytosol | 4.3.1.12 | WP_058123466.1 or WP_058123843.1 | -
Ornithine Decarboxylase | H+ + Ornithine → CO2 + Putrescine | cytosol | 4.1.1.17 | WP_058124769.1 | -
Putrescine Transaminase | 2-Oxoglutarate + Putrescine → 4-Aminobutanal + L-Glutamate | cytosol | 2.6.1.82 | - | -
Aminobutyraldehyde dehydrogenase | 4-Aminobutanal + H2O + NAD+ → 4-Aminobutanoate + 2 H+ + NADH | cytosol | 1.2.1.3 | WP_058124062.1 | -
Ornithine transaminase | 2-Oxoglutarate + Ornithine → L-Glutamate + L-Glutamate 5-semialdehyde | cytosol | 2.6.1.13 | WP_058122482.1 | -
Agmatinase | Agmatine + H2O → Putrescine + Urea | cytosol | 3.5.3.11 | WP_058122782.1 | -
Aminopeptidase (pro-gly) | H2O + L-Prolinylglycine → Glycine + L-Proline | cytosol | - | WP_058123039.1 or WP_058123434.1 or WP_058123922.1 | -
Carbamoyl-phosphate synthase (glutamine-hydrolysing) | 2 ATP + L-Glutamine + H2O + Bicarbonate → 2 ADP + Carbamoyl phosphate + L-Glutamate + 2 H+ + Phosphate | cytosol | 6.3.5.5 | WP_038002465.1 or WP_058124555.1 or (WP_038002465.1 and WP_058124555.1) | -

Subsystem: Arginine and proline metabolism